# Valine, leucine and isoleucine biosynthesis - Companilactobacillus heilongjiangensis
KEGG pathway lhi00290
Organism: Companilactobacillus heilongjiangensis (Prokaryotes > Bacteria > Bacilli > Companilactobacillus)
Genes are placed on KEGG's reference pathway by orthology. The organism may not use every step.
Class: Metabolism > Amino acid metabolism

[Reactions]
  Pyruvate => (S)-2-Acetolactate. (S)-2-Acetolactate + CO2 <=> 2 Pyruvate (R00226, EC 2.2.1.6). Catalysed by acetolactate synthase I/II/III large subunit: JP39_09485.
  3-Methyl-2-oxobutanoic acid => L-Valine. L-Valine + 2-Oxoglutarate <=> 3-Methyl-2-oxobutanoic acid + L-Glutamate (R01214, EC 2.6.1.42). Catalysed by branched-chain amino acid aminotransferase: JP39_08740.
  2-Oxobutanoate => (S)-2-Aceto-2-hydroxybutanoate. Pyruvate + 2-Oxobutanoate <=> (S)-2-Aceto-2-hydroxybutanoate + CO2 (R08648, EC 2.2.1.6). Catalysed by acetolactate synthase I/II/III large subunit: JP39_09485.
  (S)-3-Methyl-2-oxopentanoic acid => L-Isoleucine. L-Isoleucine + 2-Oxoglutarate <=> (S)-3-Methyl-2-oxopentanoic acid + L-Glutamate (R02199, EC 2.6.1.42). Catalysed by branched-chain amino acid aminotransferase: JP39_08740.
  L-Threonine => 2-Oxobutanoate. L-Threonine <=> 2-Oxobutanoate + Ammonia (R00996, EC 4.3.1.19). Catalysed by threonine dehydratase: JP39_10190.
  L-Leucine <=> 4-Methyl-2-oxopentanoate. L-Leucine + 2-Oxoglutarate <=> 4-Methyl-2-oxopentanoate + L-Glutamate (R01090, EC 2.6.1.42). Catalysed by branched-chain amino acid aminotransferase: JP39_08740.
